# Pentose and glucuronate interconversions - Corynebacterium rhinophilum
KEGG pathway crhn00040
Organism: Corynebacterium rhinophilum (Prokaryotes > Bacteria > Actinomycetota > Corynebacterium)
Derived from the reference map by orthology, which does not show that the pathway is active here.
Only part of this genome's gene assignments is listed here.
Class: Metabolism > Carbohydrate metabolism

Reactions:
  D-Glucose 1-phosphate => UDP-glucose. UTP + D-Glucose 1-phosphate <=> Diphosphate + UDP-glucose (R00289, EC 2.7.7.9). Catalysed by UTP--glucose-1-phosphate uridylyltransferase: QP973_004050.
  D-Ribulose 5-phosphate <=> D-Xylulose 5-phosphate (R01529, EC 5.1.3.1). Catalysed by ribulose-phosphate 3-epimerase: rpe (QP973_006845).
